Gluconeogenesis in Histophilus somni 2336

Genome GCF_000019405.1 (Gammaproteobacteria); 3 of 6 orthologous groups present.

- PckA, Phosphoenolpyruvate carboxykinase, ATP-dependent (COG1866; EC 4.1.1.49): HSM_RS01945 (WP_011609774.1, 538 aa)
  oxaloacetate + ATP = phosphoenolpyruvate + ADP + CO2
- Fbp, Fructose-1,6-bisphosphatase (COG0158; EC 3.1.3.11): HSM_RS04250 (WP_011609402.1, 335 aa)
  beta-D-fructose 1,6-bisphosphate + H2O = beta-D-fructose 6-phosphate + phosphate
- SuhB, Archaeal fructose-1,6-bisphosphatase (COG0483; EC 3.1.3.11): HSM_RS00770 (WP_012340649.1, 268 aa)
  beta-D-fructose 1,6-bisphosphate + H2O = beta-D-fructose 6-phosphate + phosphate
Not found in this genome: PpsA (COG0574), PckG (COG1274), FbpC (COG3855)
